Organism: Intrasporangium oryzae NRRL B-24470. Proteins placed by automatic annotation (unreviewed entries).

Sub-pathway: GMP from XMP (L-Gln route)
Step 1 of 1: GMP synthase (glutamine-hydrolyzing) (EC 6.3.5.2). Genes: guaA (N865_18420, W9G5J2)
  XMP + L-glutamine + ATP + H2O = GMP + L-glutamate + AMP + diphosphate + 2 H(+) [RHEA:11680]

Pathway: GMP biosynthesis (purine metabolism) in Intrasporangium oryzae NRRL B-24470.
